# Cagra.0946s0025 targets

Organism: Capsella grandiflora
Source: PlantRegMap
Method: promoter scan with the factor's binding motif, no further support

Genes with the motif in their promoter (119):
Cagra.0007s0058, Cagra.0007s0059, Cagra.0053s0004, Cagra.0056s0027, Cagra.0086s0031, Cagra.0090s0010, Cagra.0114s0025, Cagra.0114s0068, Cagra.0154s0036, Cagra.0157s0001, Cagra.0157s0009, Cagra.0210s0015, Cagra.0248s0135, Cagra.0342s0053, Cagra.0380s0064, Cagra.0430s0015, Cagra.0434s0002, Cagra.0434s0042, Cagra.0434s0043, Cagra.0450s0018, Cagra.0456s0014, Cagra.0542s0024, Cagra.0562s0009, Cagra.0568s0095, Cagra.0578s0039,
Cagra.0612s0015, Cagra.0612s0038, Cagra.0635s0001, Cagra.0645s0011, Cagra.0650s0006, Cagra.0686s0051, Cagra.0736s0040, Cagra.0796s0004, Cagra.0807s0023, Cagra.0808s0006, Cagra.0860s0022, Cagra.0876s0008, Cagra.0914s0011, Cagra.0946s0004, Cagra.0993s0056, Cagra.10290s0005, Cagra.10351s0001, Cagra.10427s0021, Cagra.10427s0022, Cagra.10514s0003, Cagra.1062s0014, Cagra.11587s0001, Cagra.1164s0002, Cagra.11654s0002, Cagra.1189s0034,
Cagra.1226s0038, Cagra.12385s0007, Cagra.12576s0002, Cagra.1262s0026, Cagra.13082s0001, Cagra.13424s0007, Cagra.14921s0001, Cagra.15158s0003, Cagra.1618s0008, Cagra.1629s0005, Cagra.1655s0009, Cagra.1655s0048, Cagra.1655s0049, Cagra.1655s0060, Cagra.16630s0008, Cagra.1671s0080, Cagra.1671s0127, Cagra.1681s0024, Cagra.1725s0124, Cagra.1822s0063, Cagra.1968s0111, Cagra.2007s0038, Cagra.20712s0001, Cagra.2093s0001, Cagra.2197s0003,
Cagra.2238s0107, Cagra.2374s0030, Cagra.23885s0001, Cagra.2400s0001, Cagra.25155s0004, Cagra.2692s0025, Cagra.2897s0012, Cagra.2925s0016, Cagra.3373s0030, Cagra.3432s0001, Cagra.3501s0120, Cagra.3745s0023, Cagra.3782s0011, Cagra.3807s0023, Cagra.4093s0024, Cagra.4273s0003, Cagra.4348s0005, Cagra.4348s0015, Cagra.4395s0039, Cagra.4395s0040, Cagra.4395s0149, Cagra.4395s0150, Cagra.4395s0189, Cagra.4395s0195, Cagra.4395s0208,
Cagra.4553s0026, Cagra.4686s0006, Cagra.4714s0001, Cagra.4845s0012, Cagra.4960s0002, Cagra.4960s0005, Cagra.4961s0007, Cagra.5146s0005, Cagra.5163s0006, Cagra.5641s0011, Cagra.5647s0057, Cagra.5650s0011, Cagra.6133s0005, Cagra.6594s0006, Cagra.6757s0008, Cagra.6942s0019, Cagra.7250s0003, Cagra.7354s0001, Cagra.8452s0006
